Cellular respiration > oxidative phosphorylation > NADH dehydrogenase complex > non-core modules > beta subcomplex > component NDUFB10/PDSW
Beta vulgaris subsp. vulgaris, MapMan bin assignment (MapMan store resource 534)

Identifier: 2.4.1.4.2.9
Parent bin: Cellular respiration > oxidative phosphorylation > NADH dehydrogenase complex > non-core modules > beta subcomplex

Genes assigned to this bin (1):
- bv5_110890_sxxm
